Organism: Rattus norvegicus (translated from human by orthology)
Evidence: text mining, prediction, high-throughput screens or automatic expansion of pathway diagrams; not curated as such by hand

Text-mined or predicted regulation:
Transcription factors without a cited paper, each regulates transcription of [this gene product]: A0A8I5ZMQ8, Ets1, Tfap2c [PAZAR, DoRothEA confidence D]; Brf2, Esr2 [ReMap, DoRothEA confidence D]; Esr1 [JASPAR, PAZAR, DoRothEA confidence C]; Foxa1 [HOCOMOCO, PAZAR, DoRothEA confidence C]

Target: Spata7
Identifier: F1LP56